Glycolysis / Gluconeogenesis in Caenibacillus caldisaponilyticus B157
Subsystem of EMBL GEMs Caenibacillus caldisaponilyticus B157, a genome-scale metabolic model of Caenibacillus caldisaponilyticus B157. It holds 18 reactions and 22 genes.
The model file names no subsystems; reactions are grouped by the subsystem or pathway that their identifiers have in BiGG, VMH, KEGG or MetaCyc, so a group may be only a fragment of its pathway.

- D-Glycerate 2-phosphate ⇌ H2O + Phosphoenolpyruvate in the cytosol. Enolase (EC 4.2.1.11), encoded by WP_077613921.1.
- ADP + H+ + Phosphoenolpyruvate → ATP + Pyruvate in the cytosol. Pyruvate kinase (EC 2.7.1.40), encoded by WP_077615522.1.
- L-Lactate + Nicotinamide adenine dinucleotide ⇌ H+ + Nicotinamide adenine dinucleotide - reduced + Pyruvate in the cytosol. L-lactate dehydrogenase (EC 1.1.1.27), encoded by WP_077615867.1.
- Coenzyme A + Nicotinamide adenine dinucleotide + Pyruvate → Acetyl-CoA + CO2 + Nicotinamide adenine dinucleotide - reduced in the cytosol. Pyruvate dehydrogenase (EC 2.3.1.12), encoded by WP_077614435.1 and WP_077614436.1 and WP_077614437.1 and WP_077614438.1.
- Nicotinamide adenine dinucleotide + Dihydrolipolprotein → H+ + Nicotinamide adenine dinucleotide - reduced + Lipoylprotein in the cytosol. Glycine-cleavage complex (EC 1.8.1.4), no gene assigned.
- D-Glycerate 2-phosphate ⇌ 3-Phospho-D-glycerate in the cytosol. Phosphoglycerate mutase (EC 5.4.2.12), encoded by WP_077615288.1 or WP_077616285.1.
- D-Fructose 6-phosphate ⇌ Dihydroxyacetone + Glyceraldehyde 3-phosphate in the cytosol. Fructose 6-phosphate aldolase (EC 4.1.2), encoded by WP_077614896.1.
- D-Fructose 1,6-bisphosphate ⇌ Dihydroxyacetone phosphate + Glyceraldehyde 3-phosphate in the cytosol. Fructose-bisphosphate aldolase (EC 4.1.2.13), encoded by WP_077614185.1.
- Dihydroxyacetone phosphate ⇌ Glyceraldehyde 3-phosphate in the cytosol. Triose-phosphate isomerase (EC 5.3.1.1), encoded by WP_077613923.1.
- Glyceraldehyde 3-phosphate + Nicotinamide adenine dinucleotide + Phosphate ⇌ 3-Phospho-D-glyceroyl phosphate + H+ + Nicotinamide adenine dinucleotide - reduced in the cytosol. Glyceraldehyde-3-phosphate dehydrogenase (EC 1.2.1.59), encoded by WP_077613924.1.
- 3-Phospho-D-glyceroyl phosphate + H+ + Nicotinamide adenine dinucleotide phosphate - reduced → Glyceraldehyde 3-phosphate + Nicotinamide adenine dinucleotide phosphate + Phosphate in the cytosol. Glyceraldehyde-3-phosphate dehydrogenase (NAD(P)+) (phosphorylating) (EC 1.2.1.59), encoded by WP_077615511.1.
- D-Fructose 1,6-bisphosphate + H2O → D-Fructose 6-phosphate + Phosphate in the cytosol. Fructose-bisphosphatase (EC 3.1.3.11), encoded by WP_077614188.1.
- ATP + D-Fructose 6-phosphate → ADP + D-Fructose 1,6-bisphosphate + H+ in the cytosol. Phosphofructokinase (EC 2.7.1.11), encoded by WP_077615523.1.
- D-Glucose 6-phosphate + H2O → D-Glucose + Phosphate in the cytosol. Glucose-6-phosphate phosphatase (EC 3.1.3.9), encoded by WP_077614708.1 or WP_077616113.1.
- ATP + D-Glucose → ADP + D-Glucose 6-phosphate + H+ in the cytosol. Hexokinase (D-glucose:ATP) (EC 2.7.1.2), encoded by WP_077614053.1 or WP_077614382.1.
- Glycogen + Phosphate → D-Glucose 1-phosphate in the cytosol. Glycogen phosphorylase, no gene assigned.
- ATP + D-Glucose 1-phosphate + H+ → ADPglucose + Diphosphate in the cytosol. Glucose-1-phosphate adenylyltransferase (EC 2.7.7.27), encoded by WP_077614026.1.
- ADPglucose → ADP + Glycogen + H+ in the cytosol. Glycogen synthase (ADPGlc) (EC 2.4.1.21), encoded by WP_077616334.1.

Genes: WP_077613921.1, WP_077614896.1, WP_077614185.1, WP_077614188.1, WP_077614708.1, WP_077616113.1, WP_077613924.1, WP_077615511.1, WP_077616334.1, WP_077614026.1, WP_077614053.1, WP_077614382.1, WP_077615867.1, WP_077614435.1, WP_077614436.1, WP_077614437.1, WP_077614438.1, WP_077615523.1, WP_077615288.1, WP_077616285.1, WP_077615522.1, WP_077613923.1